Citric Acid Cycle in Prevotellamassilia timonensis Marseille P2831
Subsystem of EMBL GEMs Prevotellamassilia timonensis Marseille P2831, a genome-scale metabolic model of Prevotellamassilia timonensis Marseille P2831. It holds 6 reactions and 7 genes.
The model file names no subsystems; reactions are grouped by the subsystem or pathway that their identifiers have in BiGG, VMH, KEGG or MetaCyc, so a group may be only a fragment of its pathway.

1. Fumarase (FUM), EC 4.2.1.2
   Fumarate + H2O <-> L-Malate  (cytosol)
   Genes: BQ5453_RS04995 [WP_071122374_1]

2. Malate dehydrogenase (MDH), EC 1.1.1.37
   L-Malate + NAD+ <-> H+ + NADH + Oxaloacetate  (cytosol)
   Genes: BQ5453_RS01185 [WP_022101584_1] or BQ5453_RS04055 [WP_071122256_1]

3. Citrate synthase (CS), EC 2.3.3.3
   Acetyl-CoA + H2O + Oxaloacetate -> Citrate + CoA + H+  (cytosol)
   Genes: BQ5453_RS12800 [WP_071123669_1]

4. Aconitase (ACONT), EC 4.2.1.3
   Citrate <-> Isocitrate  (cytosol)
   Genes: BQ5453_RS12810 [WP_071123480_1]

5. Isocitrate dehydrogenase (NADP) (ICDHyr), EC 1.1.1.42
   Isocitrate + NADP+ <-> 2-Oxoglutarate + CO2 + NADPH  (cytosol)
   Genes: BQ5453_RS12805 [WP_071123670_1]

6. 2 oxoglutarate decarboxylase (OXGDC), EC 4.1.1.71
   2-Oxoglutarate + H+ -> CO2 + Succinic semialdehyde  (cytosol)
   Genes: menD [WP_071123330_1]